DTDP-L-rhamnose biosynthesis in Niveispirillum lacus

Class: Carbohydrate biosynthesis. Proteins placed by automatic annotation (unreviewed entries).

Member: dTDP-4-dehydrorhamnose 3,5-epimerase (EC 5.1.3.13). Genes: rfbC (CHU95_07720, A0A255Z4M5)
  dTDP-4-dehydro-6-deoxy-alpha-D-glucose = dTDP-4-dehydro-beta-L-rhamnose [RHEA:16969]
Member: dTDP-4-dehydrorhamnose reductase (EC 1.1.1.133). Genes: rfbD (CHU95_07735, A0A255Z2C2)
  dTDP-beta-L-rhamnose + NADP(+) = dTDP-4-dehydro-beta-L-rhamnose + NADPH + H(+) [RHEA:21796]
